Organism: Microbacterium hatanonis. Proteins placed by automatic annotation (unreviewed entries).

Member: coproporphyrin ferrochelatase (EC 4.99.1.9). Genes: cpfC (FVP77_07395, A0A5C8I7H8)
  Fe-coproporphyrin III + 2 H(+) = coproporphyrin III + Fe(2+) [RHEA:49572]

Pathway: protoheme biosynthesis (porphyrin-containing compound metabolism) in Microbacterium hatanonis.
